AGORA2 Neisseria lactamica ATCC 23970: Ubiquinone and other terpenoid-quinone biosynthesis
Organism: Neisseria lactamica ATCC 23970
20 reactions and 6 genes.
Reactions are grouped by the subsystem they have in other AGORA2 strains.

1. Chorismate pyruvate lyase, EC 4.1.3.40
   chorismate -> 4-hydroxybenzoate + Pyruvate  (cytoplasm)
   Genes: NEILACOT_RS02525

2. Hydroxybenzoate octaprenyltransferase, EC 2.5.1.39
   4-hydroxybenzoate + all-trans-Octaprenyl diphosphate -> 3-Octaprenyl-4-hydroxybenzoate + Diphosphate  (cytoplasm)
   Genes: NEILACOT_RS02530

3. Octaprenyl-hydroxybenzoate decarboxylase, EC 4.1.1.-
   3-Octaprenyl-4-hydroxybenzoate + H+ -> 2-Octaprenylphenol + CO2  (cytoplasm)
   Genes: NEILACOT_RS00205 or NEILACOT_RS03565

4. R04987, EC 1.14.13.-
   2-Octaprenylphenol + H+ + NADPH + O2 -> 2-Octaprenyl-6-hydroxyphenol + H2O + NADP+  (cytoplasm)
   Genes: NEILACOT_RS05665

5. 2-octaprenyl-6-hydroxyphenol methylase, EC 2.1.1.222, 2.1.1.64
   2-Octaprenyl-6-hydroxyphenol + S-Adenosyl-L-methionine -> 2-Octaprenyl-6-methoxyphenol + S-Adenosyl-L-homocysteine + H+  (cytoplasm)
   Genes: NEILACOT_RS08470

6. 2-octaprenyl-6-methoxyphenol hydroxylase (anaerobic), EC 1.14.13.-
   2-Octaprenyl-6-methoxyphenol + 2 ATP + 3 H2O + NAD+ -> 2-Octaprenyl-6-methoxy-1,4-benzoquinol + 2 ADP + 3 H+ + NADH + 2 phosphate  (cytoplasm)

7. 2-Octaprenyl-6-methoxy-benzoquinol methylase, EC 2.1.1.201
   2-Octaprenyl-6-methoxy-1,4-benzoquinol + S-Adenosyl-L-methionine -> 2-Octaprenyl-3-methyl-6-methoxy- 1,4-benzoquinol + S-Adenosyl-L-homocysteine + H+  (cytoplasm)

8. 2-Octaprenyl-3-methyl-6-methoxy-1,4-benzoquinol hydroxylase (anaerobic), EC 1.14.13.-
   2-Octaprenyl-3-methyl-6-methoxy- 1,4-benzoquinol + 2 ATP + 3 H2O + NAD+ -> 2-Octaprenyl-3-methyl-5-hydroxy-6-methoxy-1,4-benzoquinol + 2 ADP + 3 H+ + NADH + 2 phosphate  (cytoplasm)

9. 3-Dimethylubiquinonol 3-methyltransferase, EC 2.1.1.64
   2-Octaprenyl-3-methyl-5-hydroxy-6-methoxy-1,4-benzoquinol + S-Adenosyl-L-methionine -> S-Adenosyl-L-homocysteine + H+ + Ubiquinol-8  (cytoplasm)

10. S-adenosylmethione:2-demthylmenaquinone methyltransferase (menaquinone 7), reversed, EC 2.1.1.163
   S-Adenosyl-L-homocysteine + H+ + Menaquinone 7 -> 2-Demethylmenaquinone 7 + S-Adenosyl-L-methionine  (cytoplasm)

11. 1,4-dihydroxy-2-naphthoate polyprenyltransferase, EC 2.5.1.74
   2-Demethylmenaquinone 7 + CO2 + NADH + Diphosphate -> 1,4-Dihydroxy-2-naphthoate + all-trans-Heptaprenyl diphosphate + NAD+  (cytoplasm)

12. 1,4-dihydroxy-2-naphthoate octaprenyltransferase, EC 2.5.1.74
   1,4-Dihydroxy-2-naphthoate + H+ + all-trans-Octaprenyl diphosphate -> 2-Demethylmenaquinol 8 + CO2 + Diphosphate  (cytoplasm)

13. S-adenosylmethione:2-demthylmenaquinole methyltransferase (menaquinone 8), EC 2.1.1.163
   2-Demethylmenaquinol 8 + S-Adenosyl-L-methionine -> S-Adenosyl-L-homocysteine + H+ + Menaquinol 8  (cytoplasm)

14. 3-demethylubiquinone-9 3-o-methyltransferase, EC 2.1.1.64
   S-Adenosyl-L-methionine + 2-Octaprenyl-3-methyl-5-hydroxy-6-methoxy-1,4-benzoquinone <-> S-Adenosyl-L-homocysteine + Ubiquinone-8  (cytoplasm)
   Genes: NEILACOT_RS08470

15. 2-Octaprenylphenol hydroxylase (anaerobic)
   2-Octaprenylphenol + 2 ATP + 3 H2O + NAD+ -> 2-Octaprenyl-6-hydroxyphenol + 2 ADP + 3 H+ + NADH + 2 phosphate  (cytoplasm)

16. 2 succinyl 6 hydroxy 2 4 cyclohexadiene 1 carboxylate synthase, EC 4.2.99.20, 2.2.1.9
   2-Oxoglutarate + H+ + Isochorismate <-> 2-Succinyl-6-hydroxy-2,4-cyclohexadiene-1-carboxylate + CO2 + Pyruvate  (cytoplasm)

17. O-succinylbenzoate-CoA synthase, EC 4.2.1.-
   2-Succinyl-6-hydroxy-2,4-cyclohexadiene-1-carboxylate -> H2O + o-Succinylbenzoate  (cytoplasm)

18. o-succinylbenzoate-CoA ligase, EC 6.2.1.26
   ATP + CoA + o-Succinylbenzoate -> AMP + Diphosphate + O-Succinylbenzoyl-CoA  (cytoplasm)

19. naphthoate synthase, EC 4.1.3.36
   O-Succinylbenzoyl-CoA -> CoA + 1,4-Dihydroxy-2-naphthoate  (cytoplasm)

20. isochorismate synthase, EC 5.4.99.6
   chorismate <-> Isochorismate  (cytoplasm)

Genes: NEILACOT_RS02525, NEILACOT_RS08470, NEILACOT_RS02530, NEILACOT_RS05665, NEILACOT_RS00205, NEILACOT_RS03565